One subsystem of 2666183.42 (emmamglass/ProbioticsAndWomensHealth), a genome-scale metabolic model of Pseudomonas juntendi: 4 reactions and 4 genes.
The model file names no subsystems; reactions are grouped by the subsystem or pathway that their identifiers have in BiGG, VMH, KEGG or MetaCyc, so a group may be only a fragment of its pathway.
Identifiers like svc:STVA_52110 are KEGG genes, often of other species, which seem to stand in for this genome's matching genes.

1. 1D-myo-Inositol 4-phosphate phosphohydrolase, EC 3.1.3.25
   Inositol 4-phosphate + H2O => L-Inositol + Phosphate  (cytosol)
   Genes: svc:STVA_52110 or psv:PVLB_20745

2. 1D-myo-Inositol 1-phosphate phosphohydrolase, EC 3.1.3.25
   Inositol 1-phosphate + H2O => Phosphate + L-Inositol  (cytosol)
   Genes: svc:STVA_52110 or psv:PVLB_20745

3. D-Chiro-Inositol:Nad+ Oxidoreductase, EC 1.1.1.18, 1.1.1.369
   (+)-chiro-inositol + NAD <=> (2R,3R,4S,5S,6R)-2,3,4,5,6-pentahydroxycyclohexanone + NADH + H+  (cytosol)
   Genes: tes:BW730_14080

4. Myo-Inositol-Hexaphosphate 3-Phosphohydrolase, EC 3.1.3.62, 3.1.3.8
   Phytate + H2O <=> Inositol 1,2,4,5,6-pentakisphosphate + Phosphate  (cytosol)
   Genes: hao:PCC7418_2684

Genes: svc:STVA_52110, psv:PVLB_20745, tes:BW730_14080, hao:PCC7418_2684

Subsystem: Inositol phosphate metabolism